AGORA2 Burkholderia cepacia LO6: Purine catabolism
Organism: Burkholderia cepacia LO6
13 reactions and 18 genes.

1. 5aizc decarboxylase (5AIZCDC), EC 4.1.1.21
   5-amino-1-(5-phospho-D-ribosyl)imidazole-4-carboxylate + proton → 5-amino-1-(5-phospho-D-ribosyl)imidazole + Carbon dioxide  (cytosol)
   Genes: (Burkholderia_cepacia_LO6__.RAST.CDS.1731 and Burkholderia_cepacia_LO6__.RAST.CDS.1730) or Burkholderia_cepacia_LO6__.RAST.CDS.1731 or Burkholderia_cepacia_LO6__.RAST.CDS.1730

2. Adenosine Deaminase (ADA), EC 3.5.4.4
   Adenosine + Water + proton → Inosine + Ammonium  (cytosol)
   Genes: Burkholderia_cepacia_LO6__.RAST.CDS.3557

3. Purine-Nucleoside Phosphorylase (Inosine) (PUNP5), EC 2.4.2.1, 2.4.2.15
   Inosine + hydrogenphosphate ⇌ Hypoxanthine + alpha-D-Ribose 1-phosphate  (cytosol)
   Genes: Burkholderia_cepacia_LO6__.RAST.CDS.1132 or Burkholderia_cepacia_LO6__.RAST.CDS.6281 or Burkholderia_cepacia_LO6__.RAST.CDS.18 or Burkholderia_cepacia_LO6__.RAST.CDS.5790

4. Purine-Nucleoside Phosphorylase (Deoxyinosine) (PUNP6), EC 2.4.2.1, 2.4.2.4
   Deoxyinosine + hydrogenphosphate ⇌ 2-Deoxy-D-ribose 1-phosphate + Hypoxanthine  (cytosol)
   Genes: Burkholderia_cepacia_LO6__.RAST.CDS.1132 or Burkholderia_cepacia_LO6__.RAST.CDS.5790 or Burkholderia_cepacia_LO6__.RAST.CDS.18 or Burkholderia_cepacia_LO6__.RAST.CDS.6281

5. Purine-Nucleoside Phosphorylase (Deoxyadenosine) (PUNP2), EC 2.4.2.1
   2-deoxyadenosine + hydrogenphosphate ⇌ 2-Deoxy-D-ribose 1-phosphate + Adenine  (cytosol)
   Genes: Burkholderia_cepacia_LO6__.RAST.CDS.1132 or Burkholderia_cepacia_LO6__.RAST.CDS.5790 or Burkholderia_cepacia_LO6__.RAST.CDS.18 or Burkholderia_cepacia_LO6__.RAST.CDS.6281

6. Purine-Nucleoside Phosphorylase (Deoxyguanosine) (PUNP4), EC 2.4.2.1, 2.4.2.4
   Deoxyguanosine + hydrogenphosphate ⇌ 2-Deoxy-D-ribose 1-phosphate + Guanine  (cytosol)
   Genes: Burkholderia_cepacia_LO6__.RAST.CDS.5790 or Burkholderia_cepacia_LO6__.RAST.CDS.18 or Burkholderia_cepacia_LO6__.RAST.CDS.6281 or Burkholderia_cepacia_LO6__.RAST.CDS.1132

7. Guanine Deaminase (GUAD), EC 3.5.4.3
   Guanine + Water + proton → Ammonium + Xanthine  (cytosol)
   Genes: Burkholderia_cepacia_LO6__.RAST.CDS.2476 or Burkholderia_cepacia_LO6__.RAST.CDS.3559

8. xanthine phosphoribosyltransferase (XPPT), EC 2.4.2.22, 2.4.2.8
   5-Phospho-alpha-D-ribose 1-diphosphate + Xanthine → Diphosphate + Xanthosine 5-phosphate  (cytosol)
   Genes: Burkholderia_cepacia_LO6__.RAST.CDS.3994

9. Xanthine:NAD+ Oxidoreductase (r0502), EC 1.17.1.4
   Water + Nicotinamide adenine dinucleotide + Xanthine → proton + Nicotinamide adenine dinucleotide - reduced + Urate  (cytosol)
   Genes: Burkholderia_cepacia_LO6__.RAST.CDS.1387 or ((Burkholderia_cepacia_LO6__.RAST.CDS.804 or Burkholderia_cepacia_LO6__.RAST.CDS.3752) and Burkholderia_cepacia_LO6__.RAST.CDS.3753 and Burkholderia_cepacia_LO6__.RAST.CDS.3753)

10. Purine-Nucleoside Phosphorylase (Guanosine) (PUNP3), EC 2.4.2.1, 2.4.2.15
   Guanosine + hydrogenphosphate ⇌ Guanine + alpha-D-Ribose 1-phosphate  (cytosol)
   Genes: Burkholderia_cepacia_LO6__.RAST.CDS.1132 or Burkholderia_cepacia_LO6__.RAST.CDS.6281 or Burkholderia_cepacia_LO6__.RAST.CDS.18 or Burkholderia_cepacia_LO6__.RAST.CDS.5790

11. adenosine hydrolase (ADNUC), EC 3.2.2.8
   Adenosine + Water → Adenine + D-ribose  (cytosol)
   Genes: Burkholderia_cepacia_LO6__.RAST.CDS.6435

12. Allantoate amidinohydrolase (ALLTAH), EC 3.5.3.4
   allantoate + Water ⇌ (-)-Ureidoglycolate + Urea  (cytosol)
   Genes: Burkholderia_cepacia_LO6__.RAST.CDS.2468 or Burkholderia_cepacia_LO6__.RAST.CDS.3938

13. (S)(+)-Allantoin racemase (ALLTNR)
   Allantoin ⇌ (R)-Allantoin  (cytosol)
   Genes: Burkholderia_cepacia_LO6__.RAST.CDS.2465

Genes: Burkholderia_cepacia_LO6__.RAST.CDS.1731, Burkholderia_cepacia_LO6__.RAST.CDS.1730, Burkholderia_cepacia_LO6__.RAST.CDS.3557, Burkholderia_cepacia_LO6__.RAST.CDS.6435, Burkholderia_cepacia_LO6__.RAST.CDS.2468, Burkholderia_cepacia_LO6__.RAST.CDS.3938, Burkholderia_cepacia_LO6__.RAST.CDS.2465, Burkholderia_cepacia_LO6__.RAST.CDS.2476, Burkholderia_cepacia_LO6__.RAST.CDS.3559, Burkholderia_cepacia_LO6__.RAST.CDS.1132, Burkholderia_cepacia_LO6__.RAST.CDS.5790, Burkholderia_cepacia_LO6__.RAST.CDS.18, Burkholderia_cepacia_LO6__.RAST.CDS.6281, Burkholderia_cepacia_LO6__.RAST.CDS.3994, Burkholderia_cepacia_LO6__.RAST.CDS.1387, Burkholderia_cepacia_LO6__.RAST.CDS.804, Burkholderia_cepacia_LO6__.RAST.CDS.3752, Burkholderia_cepacia_LO6__.RAST.CDS.3753